# Glycine, serine and threonine metabolism - Choristoneura fumiferana (eastern spruce budworm)
KEGG pathway cfum00260
Organism: Choristoneura fumiferana (eastern spruce budworm) (Eukaryotes > Animals > Insects > Lepidoptera)
The steps and any description are KEGG's general ones. This genome's genes are matched to them by orthology.
Only part of this genome's gene assignments is listed here.
Class: Metabolism > Amino acid metabolism

Serine biosynthesis, glycerate-3P => serine (module M00020, complete in this genome)
Step 1: 3-Phospho-D-glycerate <=> 3-Phosphonooxypyruvate. 3-Phospho-D-glycerate + NAD+ <=> 3-Phosphonooxypyruvate + NADH + H+ (R01513, EC 1.1.1.95). Catalysed by D-3-phosphoglycerate dehydrogenase / 2-oxoglutarate reductase: 141433686.
Step 2: 3-Phosphonooxypyruvate <=> O-Phospho-L-serine. O-Phospho-L-serine + 2-Oxoglutarate <=> 3-Phosphonooxypyruvate + L-Glutamate (R04173, EC 2.6.1.52). Catalysed by phosphoserine aminotransferase: Psat1 (141427409).
Step 3: O-Phospho-L-serine => L-Serine. O-Phospho-L-serine + H2O <=> L-Serine + Orthophosphate (R00582, EC 3.1.3.3). Catalysed by phosphoserine phosphatase: aay (141436898).

Glycine cleavage system (module M00621, complete in this genome)
Step 1: Glycine + Lipoylprotein <=> [Protein]-S8-aminomethyldihydrolipoyllysine + CO2 (R03425, EC 1.4.4.2). Catalysed by glycine cleavage system P protein (glycine dehydrogenase): 141433363.
Step 2: [Protein]-S8-aminomethyldihydrolipoyllysine + Tetrahydrofolate <=> Dihydrolipoylprotein + 5,10-Methylenetetrahydrofolate + Ammonia (R04125, EC 2.1.2.10). Catalysed by glycine cleavage system T protein (aminomethyltransferase): 141438957.
Step 3: Dihydrolipoylprotein => Lipoylprotein. Dihydrolipoylprotein + NAD+ <=> Lipoylprotein + NADH + H+ (R03815, EC 1.8.1.4). Catalysed by dihydrolipoyl dehydrogenase: DLDH (141433415).
Step 4: From the substrate of step 2: Glycine + Tetrahydrofolate => Ammonia + 5,10-Methylenetetrahydrofolate. Glycine + Tetrahydrofolate + NAD+ <=> 5,10-Methylenetetrahydrofolate + Ammonia + CO2 + NADH + H+ (R01221, EC 1.4.1.27). Catalysed by glycine cleavage system P protein (glycine dehydrogenase): 141433363; dihydrolipoyl dehydrogenase: DLDH; glycine cleavage system T protein (aminomethyltransferase): 141438957.

Cysteine biosynthesis, homocysteine + serine => cysteine (module M00338, complete in this genome)
Step 1: L-Serine + L-Homocysteine => L-Cystathionine. L-Serine + L-Homocysteine <=> L-Cystathionine + H2O (R01290, EC 4.2.1.22). Catalysed by cystathionine beta-synthase: Cbs (141432614).
Step 2: L-Cystathionine <=> L-Cysteine. L-Cystathionine + H2O <=> L-Cysteine + Ammonia + 2-Oxobutanoate (R01001, EC 4.4.1.1). Catalysed by cystathionine gamma-lyase: Cth (141437799).

Further reactions
Glycine <=> L-Serine. 5,10-Methylenetetrahydrofolate + Glycine + H2O <=> Tetrahydrofolate + L-Serine (R00945, EC 2.1.2.1). Catalysed by glycine hydroxymethyltransferase: Shmt (141429136).
L-Serine => Pyruvate. L-Serine <=> Pyruvate + Ammonia (R00220, EC 4.3.1.19). Catalysed by threonine dehydratase: 141432329.
Sarcosine => Glycine. Sarcosine + Tetrahydrofolate + Electron-transferring flavoprotein <=> Glycine + 5,10-Methylenetetrahydrofolate + Reduced electron-transferring flavoprotein (R00611, EC 1.5.8.3). Catalysed by sarcosine dehydrogenase: Sardh (141426647).
Betaine aldehyde => Betaine. Betaine aldehyde + NAD+ + H2O <=> Betaine + NADH + 2 H+ (R02565, EC 1.2.1.8). Catalysed by aldehyde dehydrogenase family 7 member A1: Aldh7A1 (141427978).
Betaine aldehyde => Betaine. Betaine aldehyde + NADP+ + H2O <=> Betaine + NADPH + 2 H+ (R02566, EC 1.2.1.8). Catalysed by aldehyde dehydrogenase family 7 member A1: Aldh7A1.
L-Threonine <=> Glycine. L-Threonine <=> Glycine + Acetaldehyde (R00751, EC 4.1.2.48). Catalysed by threonine aldolase: 141428825.
Glycine => Glyoxylate. Glycine + H2O + Oxygen <=> Glyoxylate + Ammonia + Hydrogen peroxide (R00366, EC 1.4.3.3). Catalysed by D-amino-acid oxidase: Daao2 (141439923).
Glycine <=> Sarcosine. S-Adenosyl-L-methionine + Glycine <=> S-Adenosyl-L-homocysteine + Sarcosine (R00367, EC 2.1.1.20). Catalysed by glycine N-methyltransferase: Gnmt (141445631).
Glycine <=> Glyoxylate. Glycine + 2-Oxoglutarate <=> Glyoxylate + L-Glutamate (R00372, EC 2.6.1.44). Catalysed by alanine-glyoxylate transaminase / (R)-3-amino-2-methylpropionate-pyruvate transaminase: 141430127; alanine-glyoxylate transaminase / serine-glyoxylate transaminase / serine-pyruvate transaminase: Agxt (141437352).
Glycine => 5-Aminolevulinate. Succinyl-CoA + Glycine <=> 5-Aminolevulinate + CoA + CO2 (R00830, EC 2.3.1.37). Catalysed by 5-aminolevulinate synthase: Alas (141427629).
Glycine <=> L-Allothreonine. L-Allothreonine <=> Glycine + Acetaldehyde (R06171, EC 4.1.2.48). Catalysed by threonine aldolase: 141428825.
L-Threonine => 2-Oxobutanoate. L-Threonine <=> 2-Oxobutanoate + Ammonia (R00996, EC 4.3.1.19). Catalysed by threonine dehydratase: 141432329.
L-Threonine => L-2-Amino-3-oxobutanoic acid. L-Threonine + NAD+ <=> L-2-Amino-3-oxobutanoic acid + NADH + H+ (R01465, EC 1.1.1.103). Catalysed by threonine 3-dehydrogenase: Tdh (141426447).
L-Serine <=> Hydroxypyruvate. L-Serine + Pyruvate <=> Hydroxypyruvate + L-Alanine (R00585, EC 2.6.1.51). Catalysed by alanine-glyoxylate transaminase / serine-glyoxylate transaminase / serine-pyruvate transaminase: Agxt.
L-Serine <=> Glycine. L-Serine + Glyoxylate <=> Hydroxypyruvate + Glycine (R00588, EC 2.6.1.45). Catalysed by alanine-glyoxylate transaminase / serine-glyoxylate transaminase / serine-pyruvate transaminase: Agxt.
L-Serine => L-Cysteine. L-Serine + Hydrogen sulfide <=> L-Cysteine + H2O (R00891, EC 4.2.1.22). Catalysed by cystathionine beta-synthase: Cbs.
D-Glycerate => 2-Phospho-D-glycerate. D-Glycerate + ATP <=> 2-Phospho-D-glycerate + ADP (R08572, EC 2.7.1.165). Catalysed by glycerate 2-kinase: 141442365.
2-Phospho-D-glycerate <=> 3-Phospho-D-glycerate (R01518, EC 5.4.2.11). Catalysed by 2,3-bisphosphoglycerate-dependent phosphoglycerate mutase: Pglym (141431361).

Modules complete in this genome
Serine biosynthesis, glycerate-3P => serine (M00020)
Cysteine biosynthesis, homocysteine + serine => cysteine (M00338)
Glycine cleavage system (M00621)
